Organism: Photobacterium aphoticum. Proteins placed by automatic annotation (unreviewed entries).

Sub-pathway: L-ectoine from L-aspartate 4-semialdehyde
Step 1 of 3: diaminobutyrate--2-oxoglutarate transaminase (EC 2.6.1.76). Genes: ABT58_05790 (A0A0J1GQ78)
  L-2,4-diaminobutanoate + 2-oxoglutarate = L-aspartate 4-semialdehyde + L-glutamate [RHEA:11160]
Step 2 of 3: diaminobutyrate acetyltransferase (EC 2.3.1.178). Genes: ectA (ABT58_05785, A0A0J1JIS0)
  L-2,4-diaminobutanoate + acetyl-CoA = (2S)-4-acetamido-2-aminobutanoate + CoA + H(+) [RHEA:16901]
Step 3 of 3: ectoine synthase (EC 4.2.1.108). Genes: ectC (ABT58_05795, A0A0J1GR47)
  (2S)-4-acetamido-2-aminobutanoate = L-ectoine + H2O [RHEA:17281]

Pathway: ectoine biosynthesis (amine and polyamine biosynthesis) in Photobacterium aphoticum.
